Folate biosynthesis - Kroppenstedtia eburnea
KEGG pathway keb00790
Organism: Kroppenstedtia eburnea (Prokaryotes > Bacteria > Bacilli > Kroppenstedtia)
Projected from a reference pathway through KEGG orthologs, so not all of it need apply to this organism.
Class: Metabolism > Metabolism of cofactors and vitamins

Tetrahydrofolate biosynthesis, GTP => THF (module M00126, complete in this genome)
Step 1: GTP => Formamidopyrimidine nucleoside triphosphate. GTP + H2O <=> Formamidopyrimidine nucleoside triphosphate (R00428, EC 3.5.4.16). Catalysed by GTP cyclohydrolase IA: folE (GXN75_08580).
Step 2: Formamidopyrimidine nucleoside triphosphate => 2,5-Diaminopyrimidine nucleoside triphosphate. Formamidopyrimidine nucleoside triphosphate + H2O <=> 2,5-Diaminopyrimidine nucleoside triphosphate + Formate (R05046, EC 3.5.4.16). Catalysed by GTP cyclohydrolase IA: folE.
Step 3: 2,5-Diaminopyrimidine nucleoside triphosphate <=> 2,5-Diamino-6-(5'-triphosphoryl-3',4'-trihydroxy-2'-oxopentyl)-amino-4-oxopyrimidine (R05048, EC 3.5.4.16). Catalysed by GTP cyclohydrolase IA: folE.
Step 4: 2,5-Diamino-6-(5'-triphosphoryl-3',4'-trihydroxy-2'-oxopentyl)-amino-4-oxopyrimidine => 7,8-Dihydroneopterin 3'-triphosphate. 7,8-Dihydroneopterin 3'-triphosphate + H2O <=> 2,5-Diamino-6-(5'-triphosphoryl-3',4'-trihydroxy-2'-oxopentyl)-amino-4-oxopyrimidine (R04639, EC 3.5.4.16). Catalysed by GTP cyclohydrolase IA: folE.
Step 5: 7,8-Dihydroneopterin 3'-triphosphate => Dihydroneopterin phosphate. Reaction R04638. No gene is listed for this step.
Step 6: Dihydroneopterin phosphate => 7,8-Dihydroneopterin. Reaction R04621. No gene is listed for this step.
* Alternative to steps 5-6: 7,8-Dihydroneopterin 3'-triphosphate => 7,8-Dihydroneopterin. 7,8-Dihydroneopterin 3'-triphosphate + 3 H2O <=> 7,8-Dihydroneopterin + 3 Orthophosphate (R04620, EC 3.1.3.1). Catalysed by alkaline phosphatase: GXN75_04455, GXN75_11445, GXN75_15770; alkaline phosphatase D: GXN75_08965.
Step 7: 7,8-Dihydroneopterin => 6-(Hydroxymethyl)-7,8-dihydropterin. 7,8-Dihydroneopterin <=> Glycolaldehyde + 6-(Hydroxymethyl)-7,8-dihydropterin (R03504, EC 4.1.2.25). Catalysed by 7,8-dihydroneopterin aldolase/epimerase/oxygenase: folB (GXN75_00800).
Step 8: 6-(Hydroxymethyl)-7,8-dihydropterin => 6-Hydroxymethyl-7,8-dihydropterin diphosphate. ATP + 6-(Hydroxymethyl)-7,8-dihydropterin <=> AMP + 6-Hydroxymethyl-7,8-dihydropterin diphosphate (R03503, EC 2.7.6.3). Catalysed by 2-amino-4-hydroxy-6-hydroxymethyldihydropteridine diphosphokinase: folK (GXN75_00805).
Step 9: From the product of step 7: 6-(Hydroxymethyl)-7,8-dihydropterin => Dihydropteroate. 6-(Hydroxymethyl)-7,8-dihydropterin + 4-Aminobenzoate <=> Dihydropteroate + H2O (R03066, EC 2.5.1.15). Catalysed by dihydropteroate synthase: folP (GXN75_00795).
Step 10: From the product of step 8: 6-Hydroxymethyl-7,8-dihydropterin diphosphate => Dihydropteroate. 6-Hydroxymethyl-7,8-dihydropterin diphosphate + 4-Aminobenzoate <=> Diphosphate + Dihydropteroate (R03067, EC 2.5.1.15). Catalysed by dihydropteroate synthase: folP.
Step 11: Dihydropteroate => Dihydrofolate. ATP + Dihydropteroate + L-Glutamate <=> ADP + Orthophosphate + Dihydrofolate (R02237, EC 6.3.2.12, 6.3.2.17). Catalysed by dihydrofolate synthase / folylpolyglutamate synthase: GXN75_07170.
Step 12: Dihydrofolate <=> Tetrahydrofolate. Tetrahydrofolate + NAD+ <=> Dihydrofolate + NADH + H+ (R00936, EC 1.5.1.3). Catalysed by dihydrofolate reductase: GXN75_13305. Alternatively: Tetrahydrofolate + NADP+ <=> Dihydrofolate + NADPH + H+ (R00939, EC 1.5.1.3). Catalysed by dihydrofolate reductase: GXN75_13305.

PreQ1 biosynthesis, GTP => 7-Aminomethyl-7-deazaguanine (module M00988, complete in this genome)
Step 1: GTP => Formamidopyrimidine nucleoside triphosphate. Reaction R00428 (folE), as in step 1 of module M00126.
Step 2: Formamidopyrimidine nucleoside triphosphate => 2,5-Diaminopyrimidine nucleoside triphosphate. Reaction R05046 (folE), as in step 2 of module M00126.
Step 3: 2,5-Diaminopyrimidine nucleoside triphosphate => 2,5-Diamino-6-(5'-triphosphoryl-3',4'-trihydroxy-2'-oxopentyl)-amino-4-oxopyrimidine. Reaction R05048 (folE), as in step 3 of module M00126.
Step 4: 2,5-Diamino-6-(5'-triphosphoryl-3',4'-trihydroxy-2'-oxopentyl)-amino-4-oxopyrimidine => 7,8-Dihydroneopterin 3'-triphosphate. Reaction R04639 (folE), as in step 4 of module M00126.
Step 5: 7,8-Dihydroneopterin 3'-triphosphate => 6-Carboxy-5,6,7,8-tetrahydropterin. 7,8-Dihydroneopterin 3'-triphosphate + H2O <=> 6-Carboxy-5,6,7,8-tetrahydropterin + Acetaldehyde + Triphosphate (R09959, EC 4.1.2.50). Catalysed by 6-pyruvoyltetrahydropterin/6-carboxytetrahydropterin synthase: queD (GXN75_11890).
Step 6: 6-Carboxy-5,6,7,8-tetrahydropterin => 7-Carboxy-7-carbaguanine. 6-Carboxy-5,6,7,8-tetrahydropterin <=> 7-Carboxy-7-carbaguanine + Ammonia (R10002, EC 4.3.99.3). Catalysed by 7-carboxy-7-deazaguanine synthase: GXN75_11885.
Step 7: 7-Carboxy-7-carbaguanine => 7-Cyano-7-carbaguanine. 2 ATP + Ammonia + 7-Carboxy-7-carbaguanine <=> 2 AMP + 2 Diphosphate + 7-Cyano-7-carbaguanine (R09978, EC 6.3.4.20). Catalysed by 7-cyano-7-deazaguanine synthase: queC (GXN75_11880).
Step 8: 7-Cyano-7-carbaguanine => 7-Aminomethyl-7-carbaguanine. 7-Aminomethyl-7-carbaguanine + 2 NADP+ <=> 7-Cyano-7-carbaguanine + 2 NADPH + 2 H+ (R07605, EC 1.7.1.13). Catalysed by 7-cyano-7-deazaguanine reductase: queF (GXN75_11985).

Molybdenum cofactor biosynthesis, GTP => molybdenum cofactor (module M00880, complete in this genome)
Step 1: GTP => (8S)-3',8-Cyclo-7,8-dihydroguanosine 5'-triphosphate. GTP + S-Adenosyl-L-methionine + Reduced acceptor <=> (8S)-3',8-Cyclo-7,8-dihydroguanosine 5'-triphosphate + 5'-Deoxyadenosine + L-Methionine + Acceptor (R09394, EC 4.1.99.22). Catalysed by GTP 3',8-cyclase: moaA (GXN75_01950).
Step 2: (8S)-3',8-Cyclo-7,8-dihydroguanosine 5'-triphosphate => Precursor Z. (8S)-3',8-Cyclo-7,8-dihydroguanosine 5'-triphosphate + H2O <=> Precursor Z + Diphosphate (R11372, EC 4.6.1.17). Catalysed by cyclic pyranopterin monophosphate synthase: moaC (GXN75_01955).
Step 3: Precursor Z => Molybdopterin. Precursor Z + 2 Thiocarboxy-[sulfur-carrier protein] <=> Molybdopterin + 2 Sulfur-carrier protein (R09395, EC 2.8.1.12). Catalysed by MoaE-MoaD fusion protein: moaD (GXN75_01925).
Step 4: Molybdopterin => Adenylated molybdopterin. ATP + Molybdopterin <=> Diphosphate + Adenylated molybdopterin (R09726, EC 2.7.7.75). Catalysed by molybdopterin adenylyltransferase: GXN75_01960.
Step 5: Adenylated molybdopterin => Molybdoenzyme molybdenum cofactor. Adenylated molybdopterin + Molybdate <=> Molybdoenzyme molybdenum cofactor + AMP + H2O (R09735, EC 2.10.1.1). Catalysed by molybdopterin molybdotransferase: GXN75_01945.

Further reactions
* GTP => 2,5-Diamino-6-(5-phospho-D-ribosylamino)pyrimidin-4(3H)-one. GTP + 4 H2O <=> Formate + 2,5-Diamino-6-(5-phospho-D-ribosylamino)pyrimidin-4(3H)-one + 2 Orthophosphate (R00425, EC 3.5.4.25). Catalysed by 3,4-dihydroxy 2-butanone 4-phosphate synthase / GTP cyclohydrolase II: GXN75_08350.
* 7,8-Dihydroneopterin 3'-triphosphate => 6-Pyruvoyltetrahydropterin. 7,8-Dihydroneopterin 3'-triphosphate <=> 6-Pyruvoyltetrahydropterin + Triphosphate (R04286, EC 4.2.3.12). Catalysed by 6-pyruvoyltetrahydropterin/6-carboxytetrahydropterin synthase: queD.
* 7,8-Dihydroneopterin => 7,8-Dihydroxanthopterin. 7,8-Dihydroneopterin + Oxygen <=> 7,8-Dihydroxanthopterin + Formate + Glycolaldehyde (R11037, EC 1.13.11.81). Catalysed by 7,8-dihydroneopterin aldolase/epimerase/oxygenase: folB.
* 7,8-Dihydroneopterin <=> 7,8-Dihydromonapterin (R11073, EC 5.1.99.8). Catalysed by 7,8-dihydroneopterin aldolase/epimerase/oxygenase: folB.
* Dihydrofolate <=> Folate. Dihydrofolate + NAD+ <=> Folate + NADH + H+ (R02235, EC 1.5.1.3). Catalysed by dihydrofolate reductase: GXN75_13305.
* Folate => Tetrahydrofolate. Tetrahydrofolate + 2 NAD+ <=> Folate + 2 NADH + 2 H+ (R00937, EC 1.5.1.3). Catalysed by dihydrofolate reductase: GXN75_13305.
* Tetrahydrofolate <=> THF-L-glutamate. ATP + Tetrahydrofolate + L-Glutamate <=> ADP + Orthophosphate + THF-L-glutamate (R00942, EC 6.3.2.17). Catalysed by dihydrofolate synthase / folylpolyglutamate synthase: GXN75_07170.
* Folate => Tetrahydrofolate. Tetrahydrofolate + 2 NADP+ <=> Folate + 2 NADPH + 2 H+ (R00940, EC 1.5.1.3). Catalysed by dihydrofolate reductase: GXN75_13305.
* Dihydrofolate <=> Folate. Dihydrofolate + NADP+ <=> Folate + NADPH + H+ (R02236, EC 1.5.1.3). Catalysed by dihydrofolate reductase: GXN75_13305.
* 7,8-Dihydrobiopterin => Tetrahydrobiopterin. Tetrahydrobiopterin + NADP+ <=> 7,8-Dihydrobiopterin + NADPH + H+ (R11765, EC 1.5.1.3). Catalysed by dihydrofolate reductase: GXN75_13305.
* Molybdoenzyme molybdenum cofactor => Guanylyl molybdenum cofactor. Molybdoenzyme molybdenum cofactor + GTP <=> Guanylyl molybdenum cofactor + Diphosphate (R11581, EC 2.7.7.77). Catalysed by molybdenum cofactor guanylyltransferase: GXN75_06895.
* THF-polyglutamate <=> THF-polyglutamate. ATP + THF-polyglutamate(n) + L-Glutamate <=> ADP + Orthophosphate + THF-polyglutamate(n+1) (R04241, EC 6.3.2.17). Catalysed by dihydrofolate synthase / folylpolyglutamate synthase: GXN75_07170.

Other genes on the map
* [EC:3.1.3.1]

Modules complete in this genome
* Tetrahydrofolate biosynthesis, GTP => THF (M00126)
* Molybdenum cofactor biosynthesis, GTP => molybdenum cofactor (M00880)
* PreQ1 biosynthesis, GTP => 7-Aminomethyl-7-deazaguanine (M00988)
